A KEGG organism pathway
Organism: Arachis duranensis (Eukaryotes > Plants > Eudicots > Pea family)
Projected from a reference pathway through KEGG orthologs, so not all of it need apply to this organism.
Only part of this genome's gene assignments is listed here.

## Reaction sequence 1
1. sn-Glycerol 3-phosphate => 1-Acyl-sn-glycerol 3-phosphate. sn-Glycerol 3-phosphate + Acyl-CoA <=> 1-Acyl-sn-glycerol 3-phosphate + CoA (R00851, EC 2.3.1.15). Catalysed by glycerol-3-phosphate O-acyltransferase: 107487163; glycerol-3-phosphate O-acyltransferase 3/4: 107481644, 107483760; glycerol-3-phosphate acyltransferase: 107457791, 107464988, 107472466, 107475188, 107480852, 107485082, 107492303, 107496579.
2. 1-Acyl-sn-glycerol 3-phosphate => Phosphatidate. Phosphatidate + CoA <=> 1-Acyl-sn-glycerol 3-phosphate + Acyl-CoA (R02241, EC 2.3.1.51). Catalysed by 1-acyl-sn-glycerol-3-phosphate acyltransferase: 107459725; lysocardiolipin and lysophospholipid acyltransferase: 107476702, 107495974; lysophospholipid acyltransferase: 107488074, 107489062; lysophosphatidic acid acyltransferase / lysophosphatidylinositol acyltransferase: 107461427, 107474662, 107492932; TAG lipase / steryl ester hydrolase / phospholipase A2 / LPA acyltransferase: 107474548, 107492661.
3. Phosphatidate => 1,2-Diacyl-sn-glycerol. Phosphatidate + H2O <=> 1,2-Diacyl-sn-glycerol + Orthophosphate (R02239, EC 3.1.3.4). Catalysed by phosphatidate phosphatase LPIN: 107460400, 107474155, 107493336, 107495782; diacylglycerol diphosphate phosphatase / phosphatidate phosphatase: 107467489, 107467532, 107473491, 107486923.
4. 1,2-Diacyl-sn-glycerol => Triacylglycerol. Triacylglycerol + CoA <=> 1,2-Diacyl-sn-glycerol + Acyl-CoA (R02251, EC 2.3.1.20). Catalysed by diacylglycerol O-acyltransferase 1: 107478843, 107496826; diacylglycerol O-acyltransferase 2, plant: 107475629, 107475638, 107487332, 127741604, 127746777; diacylglycerol O-acyltransferase 3, plant: 107470346, 107473461, 107473479, 107473535; diacylglycerol/phytol O-acyltransferase: 107492077, 107494694.

## Reaction sequence 2
1. Triacylglycerol => 1,2-Diacyl-sn-glycerol. Triacylglycerol + H2O <=> 1,2-Diacyl-sn-glycerol + Fatty acid (R02250, EC 3.1.1.3). Catalysed by TAG lipase / steryl ester hydrolase / phospholipase A2 / LPA acyltransferase: 107474548, 107492661.
2. 1,2-Diacyl-sn-glycerol => 1-Acylglycerol. 1,2-Diacyl-sn-glycerol + H2O <=> 1-Acylglycerol + Fatty acid (R02687, EC 3.1.1.3). Catalysed by TAG lipase / steryl ester hydrolase / phospholipase A2 / LPA acyltransferase: 107474548, 107492661.
3. 1-Acylglycerol => Glycerol. 1-Acylglycerol + H2O <=> Glycerol + Fatty acid (R01351, EC 3.1.1.23). Catalysed by acylglycerol lipase: 107467592, 107472651, 107475959, 107480661, 107490589.

## Reaction sequence 3 (genes listed for only part of it)
1. D-Glucose 1-phosphate => UDP-glucose. UTP + D-Glucose 1-phosphate <=> Diphosphate + UDP-glucose (R00289, EC 2.7.7.9). Catalysed by UTP---glucose-1-phosphate uridylyltransferase: 107469406.
2. UDP-glucose => UDP-6-sulfoquinovose. UDP-glucose + Sulfite <=> UDP-6-sulfoquinovose + H2O (R05775, EC 3.13.1.1). Catalysed by UDP-sulfoquinovose synthase: 107474363.
3. UDP-6-sulfoquinovose + 1,2-Diacyl-sn-glycerol => Sulfoquinovosyldiacylglycerol. Reaction R06867.

## Further reactions
- sn-Glycerol 3-phosphate => Glycerol. sn-Glycerol 3-phosphate + H2O <=> Glycerol + Orthophosphate (R00841, EC 3.1.3.21). Catalysed by (DL)-glycerol-3-phosphatase: 107460073, 107472086.
- Glycerol => sn-Glycerol 3-phosphate. ATP + Glycerol <=> ADP + sn-Glycerol 3-phosphate (R00847, EC 2.7.1.30). Catalysed by glycerol kinase: 107464654.
- 1,2-Diacyl-sn-glycerol => Phosphatidate. ATP + 1,2-Diacyl-sn-glycerol <=> ADP + Phosphatidate (R02240, EC 2.7.1.107). Catalysed by diacylglycerol kinase (ATP): 107459786, 107462146, 107468492, 107477980, 107478313, 107478381, 107480163.
- 1,2-Diacyl-3-beta-D-galactosyl-sn-glycerol => Digalactosyl-diacylglycerol. 1,2-Diacyl-3-beta-D-galactosyl-sn-glycerol + UDP-alpha-D-galactose <=> Digalactosyl-diacylglycerol + UDP (R04469, EC 2.4.1.241). Catalysed by digalactosyldiacylglycerol synthase: 107471463, 107476146, 107485618.
- Digalactosyl-diacylglycerol => 1,2-Diacyl-3-beta-D-galactosyl-sn-glycerol. Digalactosyl-diacylglycerol + H2O <=> 1,2-Diacyl-3-beta-D-galactosyl-sn-glycerol + D-Galactose (R04470, EC 3.2.1.22). Catalysed by alpha-galactosidase: 107469281, 107470214, 107485338, 107489861.
- 1,2-Diacyl-3-beta-D-galactosyl-sn-glycerol => 1,2-Diacyl-3-O-[beta-D-galactosyl-(1->6)-beta-D-galactosyl]-sn-glycerol. 2 1,2-Diacyl-3-beta-D-galactosyl-sn-glycerol <=> 1,2-Diacyl-3-O-[beta-D-galactosyl-(1->6)-beta-D-galactosyl]-sn-glycerol + 1,2-Diacyl-sn-glycerol (R04472, EC 2.4.1.184). Catalysed by galactolipid galactosyltransferase: 107489573.
- 1,2-Diacyl-sn-glycerol => 1,2-Diacyl-3-beta-D-galactosyl-sn-glycerol. UDP-alpha-D-galactose + 1,2-Diacyl-sn-glycerol <=> UDP + 1,2-Diacyl-3-beta-D-galactosyl-sn-glycerol (R02691, EC 2.4.1.46). Catalysed by 1,2-diacylglycerol 3-beta-galactosyltransferase: 107461393, 107470593, 107495613.
- 1,2-Diacyl-sn-glycerol => Triacylglycerol. Phospholipid + 1,2-Diacyl-sn-glycerol <=> Lysophospholipid + Triacylglycerol (R05333, EC 2.3.1.158). Catalysed by phospholipid:diacylglycerol acyltransferase: 107457657, 107464761, 107479082.
- D-Glyceraldehyde <=> D-Glycerate. D-Glyceraldehyde + NAD+ + H2O <=> D-Glycerate + NADH + H+ (R01752, EC 1.2.1.3). Catalysed by aldehyde dehydrogenase (NAD+): 107460296, 107460705, 107461375, 107463230, 107476800, 107478472, 107479501, 107480197, 107481311, 107490801, 107492283; aldehyde dehydrogenase family 7 member A1: 107479115.
- D-Glycerate => 3-Phospho-D-glycerate. ATP + D-Glycerate <=> ADP + 3-Phospho-D-glycerate (R01514, EC 2.7.1.31). Catalysed by D-glycerate 3-kinase: 107458200, 107463758.
- Glycerol <=> D-Glyceraldehyde. Glycerol + NADP+ <=> D-Glyceraldehyde + NADPH + H+ (R01041, EC 1.1.1.2). Catalysed by alcohol dehydrogenase (NADP+): 107475044, 107475045, 107475046, 107475049, 107475050, 107484571, 107484573, 107495087.

The pathway described above: Glycerolipid metabolism - Arachis duranensis
KEGG pathway adu00561
Class: Metabolism > Lipid metabolism

## Modules complete in this genome
- Acylglycerol degradation (M00098)
- Triacylglycerol biosynthesis (M00089)
